MapMan bin: RNA biosynthesis > organelle machinery > RNA polymerase activities > plastid-encoded RNA polymerase (PEP) complex > regulatory co-factor components > component TAC16
Species: Brassica oleracea
Database: MapMan bin assignment (PLAZA 5.0)
Identifier: 15.6.1.2.3.6
Parent bin: RNA biosynthesis > organelle machinery > RNA polymerase activities > plastid-encoded RNA polymerase (PEP) complex > regulatory co-factor components

Genes assigned to this bin (1):
- BolC1t03248H
